One subsystem of EMBL GEMs Streptomyces himastatinicus ATCC 53653, a genome-scale metabolic model of Streptomyces himastatinicus ATCC 53653: 5 reactions and 4 genes.
The model file names no subsystems; reactions are grouped by the subsystem or pathway that their identifiers have in BiGG, VMH, KEGG or MetaCyc, so a group may be only a fragment of its pathway.

1. Glyoxalate carboligase, EC 4.1.1.47
   2 Glyoxylate + H+ => 2-Hydroxy-3-oxopropanoate + CO2  (cytosol)
   Genes: WP_009713137.1

2. Glycerate kinase, EC 2.7.1.31
   ATP + (R)-Glycerate => 3-Phospho-D-glycerate + ADP + H+  (cytosol)
   Genes: WP_039940937.1 or WP_078510335.1

3. Glycolate dehydrogenase (NAD), EC 1.1.1.79
   Glyoxylate + H+ + NADH => Glycolate + NAD+  (cytosol)
   Genes: WP_009712213.1

4. Glycolate dehydrogenase (NADP), EC 1.1.1.79
   Glyoxylate + H+ + NADPH => Glycolate + NADP+  (cytosol)
   Genes: WP_009712213.1

5. OXACOAL, EC 6.2.1.8
   ATP + CoA + Oxalate => AMP + Oxalyl-CoA + Diphosphate  (cytosol)

Genes: WP_009713137.1, WP_039940937.1, WP_078510335.1, WP_009712213.1

Subsystem: Glyoxylate Metabolism